D-gluconate degradation in Zymoseptoria tritici IPO323

Class: Carbohydrate acid metabolism. Proteins placed by automatic annotation (unreviewed entries).

Member: gluconokinase (EC 2.7.1.12). Genes: MYCGRDRAFT_33813 (F9WYJ4)
  D-gluconate + ATP = 6-phospho-D-gluconate + ADP + H(+) [RHEA:19433]
